Glycolysis / Gluconeogenesis - Providencia rettgeri
KEGG pathway prg00010
Organism: Providencia rettgeri (Prokaryotes > Bacteria > Enterobacteria > Providencia)
The steps and any description are KEGG's general ones. This genome's genes are matched to them by orthology.
Class: Metabolism > Carbohydrate metabolism

Glycolysis is the process of converting glucose into pyruvate and generating small amounts of ATP (energy) and NADH (reducing power). It is a central pathway that produces important precursor metabolites: six-carbon compounds of glucose-6P and fructose-6P and three-carbon compounds of glycerone-P, glyceraldehyde-3P, glycerate-3P, phosphoenolpyruvate, and pyruvate. Acetyl-CoA, another important precursor metabolite, is produced by oxidative decarboxylation of pyruvate. When the enzyme genes of this pathway are examined in completely sequenced genomes, the reaction steps of three-carbon compounds from glycerone-P to pyruvate form a conserved core module, which is found in almost all organisms and which sometimes contains operon structures in bacterial genomes. Gluconeogenesis is a synthesis pathway of glucose from noncarbohydrate precursors. It is essentially a reversal of glycolysis with minor variations of alternative paths.

Gluconeogenesis, oxaloacetate => fructose-6P (module M00003, complete in this genome)
(1) Oxaloacetate => Phosphoenolpyruvate. ATP + Oxaloacetate <=> ADP + Phosphoenolpyruvate + CO2 (R00341, EC 4.1.1.49). Catalysed by phosphoenolpyruvate carboxykinase (ATP): pckA (RB151_000840).
(2) Phosphoenolpyruvate <=> 2-Phospho-D-glycerate. 2-Phospho-D-glycerate <=> Phosphoenolpyruvate + H2O (R00658, EC 4.2.1.11). Catalysed by enolase 1/2/3: eno (RB151_033960).
(3) 2-Phospho-D-glycerate <=> 3-Phospho-D-glycerate (R01518, EC 5.4.2.11). Catalysed by 2,3-bisphosphoglycerate-dependent phosphoglycerate mutase: gpmA (RB151_011460); 2,3-bisphosphoglycerate-dependent phosphoglycerate mutase: pspB_1 (RB151_006530).
(4) 3-Phospho-D-glycerate <=> 3-Phospho-D-glyceroyl phosphate. ATP + 3-Phospho-D-glycerate <=> ADP + 3-Phospho-D-glyceroyl phosphate (R01512, EC 2.7.2.3). Catalysed by phosphoglycerate kinase: pgk (RB151_007880).
(5) 3-Phospho-D-glyceroyl phosphate <=> D-Glyceraldehyde 3-phosphate. D-Glyceraldehyde 3-phosphate + Orthophosphate + NAD+ <=> 3-Phospho-D-glyceroyl phosphate + NADH + H+ (R01061, EC 1.2.1.12). Catalysed by glyceraldehyde 3-phosphate dehydrogenase (phosphorylating): gapA (RB151_023840).
(6) D-Glyceraldehyde 3-phosphate <=> Glycerone phosphate (R01015, EC 5.3.1.1). Catalysed by triosephosphate isomerase (TIM): tpiA (RB151_043410).
(7) Glycerone phosphate + D-Glyceraldehyde 3-phosphate <=> D-Fructose 1,6-bisphosphate. D-Fructose 1,6-bisphosphate <=> Glycerone phosphate + D-Glyceraldehyde 3-phosphate (R01068, EC 4.1.2.13). Catalysed by fructose-bisphosphate aldolase, class II: fbaA (RB151_007890).
(8) D-Fructose 1,6-bisphosphate => D-Fructose 6-phosphate. D-Fructose 1,6-bisphosphate + H2O <=> D-Fructose 6-phosphate + Orthophosphate (R00762, EC 3.1.3.11). Catalysed by fructose-1,6-bisphosphatase II: glpX (RB151_018200); fructose-1,6-bisphosphatase I: fbp (RB151_041310).

Pyruvate oxidation, pyruvate => acetyl-CoA (module M00307, complete in this genome)
(1) Pyruvate + Thiamin diphosphate => 2-(alpha-Hydroxyethyl)thiamine diphosphate. Pyruvate + Thiamin diphosphate <=> 2-(alpha-Hydroxyethyl)thiamine diphosphate + CO2 (R00014, EC 1.2.4.1). Catalysed by pyruvate dehydrogenase E1 component: aceE (RB151_030250).
(2) 2-(alpha-Hydroxyethyl)thiamine diphosphate + Enzyme N6-(lipoyl)lysine <=> [Dihydrolipoyllysine-residue acetyltransferase] S-acetyldihydrolipoyllysine + Thiamin diphosphate (R03270, EC 1.2.4.1). Catalysed by pyruvate dehydrogenase E1 component: aceE.
(3) [Dihydrolipoyllysine-residue acetyltransferase] S-acetyldihydrolipoyllysine <=> Acetyl-CoA + Enzyme N6-(dihydrolipoyl)lysine. Acetyl-CoA + Enzyme N6-(dihydrolipoyl)lysine <=> CoA + [Dihydrolipoyllysine-residue acetyltransferase] S-acetyldihydrolipoyllysine (R02569, EC 2.3.1.12). Catalysed by pyruvate dehydrogenase E2 component (dihydrolipoyllysine-residue acetyltransferase): aceF (RB151_030240).
Alternative to steps 1-3: Pyruvate => Acetyl-CoA. Pyruvate + CoA + NAD+ <=> Acetyl-CoA + CO2 + NADH + H+ (R00209, EC 1.2.1.104). Catalysed by pyruvate dehydrogenase E1 component: aceE; dihydrolipoyl dehydrogenase: lpdA (RB151_030230); pyruvate dehydrogenase E2 component (dihydrolipoyllysine-residue acetyltransferase): aceF.
(4) Enzyme N6-(dihydrolipoyl)lysine <=> Enzyme N6-(lipoyl)lysine. Enzyme N6-(dihydrolipoyl)lysine + NAD+ <=> Enzyme N6-(lipoyl)lysine + NADH + H+ (R07618, EC 1.8.1.4). Catalysed by dihydrolipoyl dehydrogenase: lpdA.

Glycolysis (Embden-Meyerhof pathway), glucose => pyruvate (module M00001, partly present)
(1) alpha-D-Glucose => alpha-D-Glucose 6-phosphate. Reaction R01786 or R02189 or R09085. No gene is listed for this step.
(2) alpha-D-Glucose 6-phosphate <=> D-Fructose 6-phosphate (R13199, EC 5.3.1.9). Catalysed by glucose-6-phosphate isomerase: pgi (RB151_004430).
(3) D-Fructose 6-phosphate => D-Fructose 1,6-bisphosphate. ATP + D-Fructose 6-phosphate <=> ADP + D-Fructose 1,6-bisphosphate (R00756, EC 2.7.1.11). Catalysed by 6-phosphofructokinase 1: pfkA (RB151_043460).
(4) D-Fructose 1,6-bisphosphate <=> Glycerone phosphate + D-Glyceraldehyde 3-phosphate. Reaction R01068 (fbaA), as in step 7 of module M00003.
(5) Glycerone phosphate <=> D-Glyceraldehyde 3-phosphate. Reaction R01015 (tpiA), as in step 6 of module M00003.
(6) D-Glyceraldehyde 3-phosphate <=> 3-Phospho-D-glyceroyl phosphate. Reaction R01061 (gapA), as in step 5 of module M00003.
(7) 3-Phospho-D-glyceroyl phosphate <=> 3-Phospho-D-glycerate. Reaction R01512 (pgk), as in step 4 of module M00003.
(8) 3-Phospho-D-glycerate <=> 2-Phospho-D-glycerate. Reaction R01518 (gpmA, pspB_1), as in step 3 of module M00003.
(9) 2-Phospho-D-glycerate <=> Phosphoenolpyruvate. Reaction R00658 (eno), as in step 2 of module M00003.
(10) Phosphoenolpyruvate => Pyruvate. ATP + Pyruvate <=> ADP + Phosphoenolpyruvate (R00200, EC 2.7.1.40). Catalysed by pyruvate kinase: pykF (RB151_019490), pykA (RB151_020970).

Further reactions
alpha-D-Glucose <=> beta-D-Glucose (R01602, EC 5.1.3.3). Catalysed by aldose 1-epimerase: galM_1 (RB151_029530), galM_2 (RB151_029850).
alpha-D-Glucose 6-phosphate <=> beta-D-Glucose 6-phosphate (R02739, EC 5.1.3.15, 5.3.1.9). Catalysed by glucose-6-phosphate 1-epimerase: yeaD (RB151_023850); glucose-6-phosphate isomerase: pgi.
alpha-D-Glucose 6-phosphate <=> beta-D-Fructose 6-phosphate (R02740, EC 5.3.1.9). Catalysed by glucose-6-phosphate isomerase: pgi.
Pyruvate <=> Phosphoenolpyruvate. ATP + Pyruvate + H2O <=> AMP + Phosphoenolpyruvate + Orthophosphate (R00199, EC 2.7.9.2). Catalysed by pyruvate, water dikinase: ppsA (RB151_019370).
Acetate => Acetyl-CoA. ATP + Acetate + CoA <=> AMP + Diphosphate + Acetyl-CoA (R00235, EC 6.2.1.1). Catalysed by acetyl-CoA synthetase: acs (RB151_000570).
Ethanol <=> Acetaldehyde. Ethanol + NAD+ <=> Acetaldehyde + NADH + H+ (R00754, EC 1.1.1.1). Catalysed by S-(hydroxymethyl)glutathione dehydrogenase / alcohol dehydrogenase: RB151_029190, frmA (RB151_029740); acetaldehyde dehydrogenase / alcohol dehydrogenase: adhE_1 (RB151_023650), adhE_2 (RB151_023660).
D-Glucose 1-phosphate => alpha-D-Glucose. D-Glucose 1-phosphate + H2O <=> alpha-D-Glucose + Orthophosphate (R00947, EC 3.1.3.10). Catalysed by glucose-1-phosphatase: agp (RB151_014130); glucose-1-phosphatase: yihX (RB151_003080).
D-Glucose 1-phosphate <=> alpha-D-Glucose 6-phosphate (R00959, EC 5.4.2.2). Catalysed by phosphoglucomutase: pgm (RB151_013130).
D-Glucose => alpha-D-Glucose 6-phosphate. Protein N(pi)-phospho-L-histidine + D-Glucose <=> Protein histidine + alpha-D-Glucose 6-phosphate (R02738, EC 2.7.1.199). Catalysed by sugar PTS system EIIA component: crr (RB151_027720); maltose/glucose PTS system EIICB component: malX (RB151_001740).
Salicin => Salicin 6-phosphate. Protein N(pi)-phospho-L-histidine + Salicin <=> Protein histidine + Salicin 6-phosphate (R04394, EC 2.7.1.-). Catalysed by sugar PTS system EIIA component: crr.
Salicin 6-phosphate => beta-D-Glucose 6-phosphate. Salicin 6-phosphate + H2O <=> Salicyl alcohol + beta-D-Glucose 6-phosphate (R05134, EC 3.2.1.86). Catalysed by 6-phospho-beta-glucosidase: chbF (RB151_035230); 6-phospho-beta-glucosidase: bglB_2 (RB151_003480), bglH (RB151_036820).
Arbutin => Arbutin 6-phosphate. Protein N(pi)-phospho-L-histidine + Arbutin <=> Protein histidine + Arbutin 6-phosphate (R05132, EC 2.7.1.-). Catalysed by sugar PTS system EIIA component: crr.
Arbutin 6-phosphate => beta-D-Glucose 6-phosphate. Arbutin 6-phosphate + H2O <=> Hydroquinone + beta-D-Glucose 6-phosphate (R05133, EC 3.2.1.86). Catalysed by 6-phospho-beta-glucosidase: chbF; 6-phospho-beta-glucosidase: bglB_2, bglH.

Other genes on the map
RB151_021030: Gluconate 2-dehydrogenase cytochrome c subunit precursor [K06150; EC 1.1.99.3]

Compounds on the reference map, across all species
Pyruvate; Acetyl-CoA; D-Glucose; Acetate; Oxaloacetate; Thiamin diphosphate; Phosphoenolpyruvate; Acetaldehyde; D-Fructose 6-phosphate; D-Glucose 1-phosphate; Glycerone phosphate; D-Glyceraldehyde 3-phosphate; (S)-Lactate; 3-Phospho-D-glycerate; beta-D-Glucose; 3-Phospho-D-glyceroyl phosphate; alpha-D-Glucose; D-Fructose 1,6-bisphosphate; Ethanol; 2-Phospho-D-glycerate; alpha-D-Glucose 6-phosphate; 2,3-Bisphospho-D-glycerate; beta-D-Glucose 6-phosphate; Salicin; 2-(alpha-Hydroxyethyl)thiamine diphosphate; Arbutin; Arbutin 6-phosphate; Salicin 6-phosphate; Enzyme N6-(lipoyl)lysine; Enzyme N6-(dihydrolipoyl)lysine; [Dihydrolipoyllysine-residue acetyltransferase] S-acetyldihydrolipoyllysine

Modules complete in this genome
Glycolysis, core module involving three-carbon compounds (M00002)
Gluconeogenesis, oxaloacetate => fructose-6P (M00003)
Pyruvate oxidation, pyruvate => acetyl-CoA (M00307)

Related pathways
Citrate cycle (TCA cycle); Pentose phosphate pathway; Starch and sucrose metabolism; Pyruvate metabolism; Propanoate metabolism; Carbon fixation by Calvin cycle
